Vitamin B12 metabolism in Rhodococcus rhodochrous ATCC 21198
Subsystem of AGORA2 Rhodococcus rhodochrous ATCC 21198, a genome-scale metabolic model of Rhodococcus rhodochrous ATCC 21198, version 2.01. It holds 31 reactions and 21 genes.

- ATP + Cobinamide + proton ⇌ Adenosyl cobinamide + triphosphate(5-) in the cytosol. Cobinamide adenyltransferase (EC 2.5.1.17), encoded by g.214743.CDS.825 or g.214743.CDS.5376.
- Adenosyl cobinamide + ATP → Adenosyl cobinamide phosphate + ADP + proton in the cytosol. Adenosyl cobinamide kinase (EC 2.7.1.156), encoded by g.214743.CDS.5781.
- Adenosyl cobinamide phosphate + GTP + proton → Adenosine-GDP-cobinamide + Diphosphate in the cytosol. Adenosyl cobinamide phosphate guanyltransferase (EC 2.7.1.156), encoded by g.214743.CDS.5781.
- Adenosine-GDP-cobinamide + N1-(alpha-D-ribosyl)-5,6-dimethylbenzimidazole → Adenosylcobalamin + GMP + proton in the cytosol. Adenosylcobalamin 5-phosphate synthase (EC 3.1.3.73), encoded by g.214743.CDS.3494.
- Adenosyl cobinamide + GTP → Adenosyl cobinamide phosphate + GDP + proton in the cytosol. Adenosyl cobinamide kinase (GTP) (EC 2.7.1.156), encoded by g.214743.CDS.5781.
- cobalt-precorrin 6 + proton + Nicotinamide adenine dinucleotide phosphate - reduced → cobalt-dihydro-precorrin 6 + Nicotinamide adenine dinucleotide phosphate in the cytosol. precorrin-6A reductase (EC 1.3.1.54), encoded by g.214743.CDS.5810.
- 2 S-Adenosyl-L-methionine + cobalt-dihydro-precorrin 6 → 2 S-Adenosyl-L-homocysteine + Carbon dioxide + cobalt-precorrin 8 + proton in the cytosol. precorrin-6Y C5,15-methyltransferase (decarboxylating) (EC 2.1.1.132), encoded by g.214743.CDS.5489.
- S-Adenosyl-L-methionine + Precorrin 1 ⇌ S-Adenosyl-L-homocysteine + dihydrosirohydrochlorin in the cytosol. S adenosyl L methionine precorrin 1 C methyltransferase, encoded by g.214743.CDS.5231 or g.214743.CDS.3185.
- S-Adenosyl-L-methionine + Uroporphyrinogen III ⇌ S-Adenosyl-L-homocysteine + proton + Precorrin 1 in the cytosol. S adenosyl L methionine uroporphyrinogen III C methyltransferase, encoded by g.214743.CDS.3185 or g.214743.CDS.5231.
- S-Adenosyl-L-methionine + dihydrosirohydrochlorin → S-Adenosyl-L-homocysteine + proton + Precorrin 3 A in the cytosol. precorrin-2 C20-methyltransferase (EC 2.1.1.130), encoded by g.214743.CDS.5787.
- proton + 0.5 O2 + Precorrin 3 A → Precorrin 3B in the cytosol. Cobalamin biosynthesis protein CobG (EC 1.14.13.83), encoded by g.214743.CDS.5032 or g.214743.CDS.4521.
- S-Adenosyl-L-methionine + Precorrin 3B → S-Adenosyl-L-homocysteine + 3 proton + Precorrin 4 in the cytosol. precorrin-3B C17-methyltransferase (EC 2.1.1.131), encoded by g.214743.CDS.5787.
- S-Adenosyl-L-methionine + Precorrin 4 → S-Adenosyl-L-homocysteine + proton + Precorrin 5 in the cytosol. precorrin-4 C11-methyltransferase (EC 2.1.1.133), encoded by g.214743.CDS.5790.
- S-Adenosyl-L-methionine + Water + Precorrin 5 → Acetate + S-Adenosyl-L-homocysteine + proton + Precorrin 6A in the cytosol. Precorrin 5 <=> Precorrin 6X (EC 2.1.1.152), encoded by g.214743.CDS.5229.
- proton + Nicotinamide adenine dinucleotide phosphate - reduced + Precorrin 6A → Nicotinamide adenine dinucleotide phosphate + Precorrin 6B in the cytosol. precorrin-6A reductase (EC 1.3.1.54), encoded by g.214743.CDS.5810.
- 2 S-Adenosyl-L-methionine + Precorrin 6B → 2 S-Adenosyl-L-homocysteine + Carbon dioxide + 2 proton + Precorrin 8 in the cytosol. precorrin-6Y C5,15-methyltransferase (decarboxylating) (EC 2.1.1.132), encoded by g.214743.CDS.5489 or g.214743.CDS.5489.
- proton + Precorrin 8 → Hydrogenobyrinate in the cytosol. precorrin-8X methylmutase (EC 5.4.1.2), encoded by g.214743.CDS.5890 or g.214743.CDS.897.
- 2 ATP + 2 L-glutamine + Water + Hydrogenobyrinate → 2 ADP + 2 L-glutamate + proton + Hydrogenobyrinate a,c diamide + Diphosphate in the cytosol. Hydrogenobyrinate  <=> Hydrogenobyrinate a,c diamide (EC 6.3.5.9, 6.3.5.11), encoded by g.214743.CDS.5285 or g.214743.CDS.3173.
- cobalt-precorrin 8 ⇌ Cobyrinate in the cytosol. precorrin-8X methylmutase (EC 5.4.1.2), encoded by g.214743.CDS.5890 or g.214743.CDS.897.
- 2 ATP + Cobyrinate + 2 L-glutamine + Water → 2 ADP + Cob(II)yrinate a,c diamide + 2 L-glutamate + proton + Diphosphate in the cytosol. Cob(II)yrinate a,c-diamide synthase (glutamine-hydrolysing) (EC 6.3.1.-), encoded by g.214743.CDS.5285 or g.214743.CDS.3173.
- 2 Cob(II)yrinate a,c diamide + Nicotinamide adenine dinucleotide - reduced → 2 Cob(I)yrinate a,c diamide + proton + Nicotinamide adenine dinucleotide in the cytosol. cob(II)yrinic acid a,c-diamide reductase (EC 1.16.8.1), encoded by g.214743.CDS.4901.
- ATP + Cob(I)yrinate a,c diamide + proton → Adenosyl cobyrinate diamide + triphosphate(5-) in the cytosol. cob(I)yrinic acid a,c-diamide adenosyltransferase (EC 2.5.1.17), encoded by g.214743.CDS.825 or g.214743.CDS.5376.
- Adenosyl cobyrinate diamide + 4 ATP + 4 L-glutamine + 4 Water → adenosyl-cobyric acid + 4 ADP + 4 L-glutamate + 4 proton + 4 hydrogenphosphate in the cytosol. adenosylcobyric acid synthase (glutamine-hydrolysing) (EC 6.3.5.10), encoded by g.214743.CDS.5932.
- adenosyl-cobyric acid + 1-Aminopropan-2-ol + ATP → Adenosyl cobinamide + ADP + proton + hydrogenphosphate in the cytosol. adenosylcobinamide-phosphate synthase (EC 6.3.1.10), encoded by g.214743.CDS.4951.
- adenosyl-cobyric acid + D-1-Aminopropan-2-ol O-phosphate + ATP → Adenosyl cobinamide phosphate + ADP + proton + hydrogenphosphate in the cytosol. adenosylcobinamide-phosphate synthase (EC 6.3.1.10), encoded by g.214743.CDS.4951.
- N1-(5-Phospho-alpha-D-ribosyl)-5,6-dimethylbenzimidazole + Water → hydrogenphosphate + N1-(alpha-D-ribosyl)-5,6-dimethylbenzimidazole in the cytosol. alpha-ribazole 5-phosphate phosphatase (EC 3.1.3.-), no gene assigned.
- Co2+ + sirohydrochlorin → cobalt-precorrin 2 + proton in the cytosol. sirohydrochlorin cobaltochelatase, irreversible (EC 4.99.1.3), encoded by g.214743.CDS.4023.
- S-Adenosyl-L-methionine + cobalt-precorrin 2 → S-Adenosyl-L-homocysteine + cobalt-precorrin 3 + proton in the cytosol. precorrin-2 C20-methyltransferase (EC 2.1.1.130), encoded by g.214743.CDS.5787.
- S-Adenosyl-L-methionine + cobalt-precorrin 3 → S-Adenosyl-L-homocysteine + cobalt-precorrin 4 in the cytosol. precorrin-3B C17-methyltransferase (EC 2.1.1.131), encoded by g.214743.CDS.5787.
- S-Adenosyl-L-methionine + cobalt-precorrin 4 → S-Adenosyl-L-homocysteine + cobalt-precorrin 5 + proton in the cytosol. precorrin-4 C11-methyltransferase (EC 2.1.1.133), encoded by g.214743.CDS.5790.
- Fe2+ + sirohydrochlorin → 3 proton + Siroheme in the cytosol. sirohydrochlorin ferrochelatase (EC 2.1.1.107, 1.3.1.76, 4.99.1.4), encoded by g.214743.CDS.3185.

Genes: g.214743.CDS.5781, g.214743.CDS.4951, g.214743.CDS.5932, g.214743.CDS.3494, g.214743.CDS.825, g.214743.CDS.5376, g.214743.CDS.5787, g.214743.CDS.5790, g.214743.CDS.5489, g.214743.CDS.5810, g.214743.CDS.5890, g.214743.CDS.897, g.214743.CDS.4901, g.214743.CDS.5285, g.214743.CDS.3173, g.214743.CDS.5231, g.214743.CDS.3185, g.214743.CDS.5032, g.214743.CDS.4521, g.214743.CDS.5229, g.214743.CDS.4023